IMP biosynthesis via de novo pathway in Mesorhizobium neociceri

Class: Purine metabolism. Proteins placed by automatic annotation (unreviewed entries).

Sub-pathway: IMP from 5-formamido-1-(5-phospho-D-ribosyl)imidazole-4-carboxamide
Step 1 of 1: IMP cyclohydrolase (EC 3.5.4.10); phosphoribosylaminoimidazolecarboxamide formyltransferase (EC 2.1.2.3). Genes: purH (H0241_17210, A0A838B584)
  IMP + H2O = 5-formamido-1-(5-phospho-D-ribosyl)imidazole-4-carboxamide [RHEA:18445]
  (6R)-10-formyltetrahydrofolate + 5-amino-1-(5-phospho-beta-D-ribosyl)imidazole-4-carboxamide = 5-formamido-1-(5-phospho-D-ribosyl)imidazole-4-carboxamide + (6S)-5,6,7,8-tetrahydrofolate [RHEA:22192]

Sub-pathway: N(1)-(5-phospho-D-ribosyl)glycinamide from 5-phospho-alpha-D-ribose 1-diphosphate
Step 1 of 2: amidophosphoribosyltransferase (EC 2.4.2.14). Genes: purF (H0241_18145, A0A838B7N0)
  5-phospho-beta-D-ribosylamine + L-glutamate + diphosphate = 5-phospho-alpha-D-ribose 1-diphosphate + L-glutamine + H2O [RHEA:14905]
Step 2 of 2: phosphoribosylamine--glycine ligase (EC 6.3.4.13). Genes: purD (H0241_14550, A0A838B3M9)
  5-phospho-beta-D-ribosylamine + glycine + ATP = N(1)-(5-phospho-beta-D-ribosyl)glycinamide + ADP + phosphate + H(+) [RHEA:17453]

Sub-pathway: N(2)-formyl-N(1)-(5-phospho-D-ribosyl)glycinamide from N(1)-(5-phospho-D-ribosyl)glycinamide (10-formyl THF route)
Step 1 of 1: phosphoribosylglycinamide formyltransferase 1 (EC 2.1.2.2). Genes: purN (H0241_18720, A0A838B662)
  N(1)-(5-phospho-beta-D-ribosyl)glycinamide + (6R)-10-formyltetrahydrofolate = N(2)-formyl-N(1)-(5-phospho-beta-D-ribosyl)glycinamide + (6S)-5,6,7,8-tetrahydrofolate + H(+) [RHEA:15053]

Sub-pathway: 5-amino-1-(5-phospho-D-ribosyl)imidazole from N(2)-formyl-N(1)-(5-phospho-D-ribosyl)glycinamide
Step 1 of 2: phosphoribosylformylglycinamidine synthase (EC 6.3.5.3). Genes: purS (H0241_09830, A0A838B1N1), purL (H0241_09875, A0A838B461)
  N(2)-formyl-N(1)-(5-phospho-beta-D-ribosyl)glycinamide + L-glutamine + ATP + H2O = 2-formamido-N(1)-(5-O-phospho-beta-D-ribosyl)acetamidine + L-glutamate + ADP + phosphate + H(+) [RHEA:17129]
Step 1 of 2: phosphoribosylformylglycinamidine synthase (EC 6.3.5.3); glutaminase (EC 3.5.1.2). Genes: purQ (H0241_09845, A0A838B138)
  N(2)-formyl-N(1)-(5-phospho-beta-D-ribosyl)glycinamide + L-glutamine + ATP + H2O = 2-formamido-N(1)-(5-O-phospho-beta-D-ribosyl)acetamidine + L-glutamate + ADP + phosphate + H(+) [RHEA:17129]
  L-glutamine + H2O = L-glutamate + NH4(+) [RHEA:15889]
Step 2 of 2: phosphoribosylformylglycinamidine cyclo-ligase (EC 6.3.3.1). Genes: purM (H0241_18725, A0A838B8J4)
  2-formamido-N(1)-(5-O-phospho-beta-D-ribosyl)acetamidine + ATP = 5-amino-1-(5-phospho-beta-D-ribosyl)imidazole + ADP + phosphate + H(+) [RHEA:23032]

Sub-pathway: 5-amino-1-(5-phospho-D-ribosyl)imidazole-4-carboxylate from 5-amino-1-(5-phospho-D-ribosyl)imidazole (N5-CAIR route)
Step 1 of 2: 5-(carboxyamino)imidazole ribonucleotide synthase (EC 6.3.4.18). Genes: purK (H0241_12885, A0A838B4Y1)
  5-amino-1-(5-phospho-beta-D-ribosyl)imidazole + hydrogencarbonate + ATP = 5-carboxyamino-1-(5-phospho-D-ribosyl)imidazole + ADP + phosphate + 2 H(+) [RHEA:19317]
Step 2 of 2: 5-(carboxyamino)imidazole ribonucleotide mutase (EC 5.4.99.18). Genes: purE (H0241_12890, A0A838B2R4)
  5-carboxyamino-1-(5-phospho-D-ribosyl)imidazole + H(+) = 5-amino-1-(5-phospho-D-ribosyl)imidazole-4-carboxylate [RHEA:13193]

Sub-pathway: 5-amino-1-(5-phospho-D-ribosyl)imidazole-4-carboxamide from 5-amino-1-(5-phospho-D-ribosyl)imidazole-4-carboxylate
Step 1 of 2: phosphoribosylaminoimidazolesuccinocarboxamide synthase (EC 6.3.2.6). Genes: purC (H0241_09625, A0A838B2A6), purC (H0241_09825, A0A838B2E7)
  5-amino-1-(5-phospho-D-ribosyl)imidazole-4-carboxylate + L-aspartate + ATP = (2S)-2-[5-amino-1-(5-phospho-beta-D-ribosyl)imidazole-4-carboxamido]succinate + ADP + phosphate + 2 H(+) [RHEA:22628]
Step 2 of 2: adenylosuccinate lyase (EC 4.3.2.2). Genes: H0241_09800 (A0A838B524)
  (2S)-2-[5-amino-1-(5-phospho-beta-D-ribosyl)imidazole-4-carboxamido]succinate = 5-amino-1-(5-phospho-beta-D-ribosyl)imidazole-4-carboxamide + fumarate [RHEA:23920]
  N(6)-(1,2-dicarboxyethyl)-AMP = fumarate + AMP [RHEA:16853]
